Organism: Lolium perenne

Inferred computationally, by protein orthology, from the curated rice pathway; names of forms and residue numbers follow that pathway's proteins.

Steps (the source gives no order; links and order are inferred where one step's product is used by another):

Step 1. Formation of partially active CDKA:CycD complex
Inputs: KYUSg_chr6.30226 + CycD
Outputs: CDKA:CycD
Location: nucleoplasm
Where:
  CycD = any of LOC127301241, LOC127300278, LOC127301913, LOC127323841
  CDKA:CycD = complex of KYUSg_chr6.30226, CycD
Leads to: step 2

Step 2. Inactivation of CDKA:CycD complex by binding of CDK inhibitors
Inputs: KRP + CDKA:CycD
Outputs: CDKA:CycD:KRP
Location: nucleoplasm
Where:
  KRP = any of LOC127295321, LOC127300091, LOC127325660
  CDKA:CycD:KRP = complex of KRP, CDKA:CycD

Genes (8): KYUSg_chr6.30226, LOC127295321, LOC127300091, LOC127300278, LOC127301241, LOC127301913, LOC127323841, LOC127325660

Name of the pathway: G1 phase
Plant Reactome R-LPR-9640760

Part of: Mitosis